Selenocysteinyl-tRNA(Sec) biosynthesis in Psychromicrobium lacuslunae

Class: Aminoacyl-tRNA biosynthesis. Proteins placed by automatic annotation (unreviewed entries).

Sub-pathway: L-seryl-tRNA(Sec) from L-serine and tRNA(Sec)
Step 1 of 1: serine--tRNA ligase (EC 6.1.1.11). Genes: serS (UM93_14130, A0A0D4C1U6)
  tRNA(Sec) + L-serine + ATP = L-seryl-tRNA(Sec) + AMP + diphosphate + H(+) [RHEA:42580]
  tRNA(Ser) + L-serine + ATP = L-seryl-tRNA(Ser) + AMP + diphosphate + H(+) [RHEA:12292]
